One subsystem of EMBL GEMs Pontibacter akesuensis AKS 1T, a genome-scale metabolic model of Pontibacter akesuensis AKS 1T: 92 reactions and 53 genes.
The model file names no subsystems; reactions are grouped by the subsystem or pathway that their identifiers have in BiGG, VMH, KEGG or MetaCyc, so a group may be only a fragment of its pathway.

1. Adenylate kinase, EC 2.7.4.3
   AMP + ATP <=> 2 ADP  (cytosol)
   Genes: WP_068837049.1

2. Adentylate kinase (GTP), EC 2.7.4.4
   AMP + GTP <=> ADP + GDP  (cytosol)
   Genes: WP_068837049.1 or WP_068838113.1

3. AMP nucleosidase, EC 3.2.2.4
   AMP + H2O => Adenine + Alpha-D-Ribose 5-phosphate  (cytosol)
   Genes: WP_068836298.1 or WP_068840264.1

4. Adenine deaminase, EC 3.5.4.2
   Adenine + H+ + H2O => Hypoxanthine + Ammonium  (cytosol)
   Genes: WP_068837105.1 or WP_068839955.1

5. Hypoxanthine phosphoribosyltransferase (Hypoxanthine), EC 2.4.2.8
   Hypoxanthine + 5-Phospho-alpha-D-ribose 1-diphosphate => IMP + Diphosphate  (cytosol)
   Genes: WP_068836360.1 or WP_068837050.1

6. 5'-nucleotidase (IMP), EC 3.1.3.5
   H2O + IMP => Inosine + Phosphate  (cytosol)
   Genes: WP_068836780.1 or WP_068840350.1

7. Purine-nucleoside phosphorylase (Inosine), EC 2.4.2.15
   Inosine + Phosphate <=> Hypoxanthine + Alpha-D-Ribose 1-phosphate  (cytosol)
   Genes: WP_068836726.1

8. Purine-nucleoside phosphorylase (Deoxyinosine), EC 2.4.2.4
   Deoxyinosine + Phosphate <=> 2-Deoxy-D-ribose 1-phosphate + Hypoxanthine  (cytosol)
   Genes: WP_068836726.1

9. Deoxyuridine phosphorylase, EC 2.4.2.4
   Deoxyuridine + Phosphate <=> 2-Deoxy-D-ribose 1-phosphate + Uracil  (cytosol)
   Genes: WP_068836726.1

10. Purine-nucleoside phosphorylase (Deoxyadenosine), EC 2.4.2.1
   Deoxyadenosine + Phosphate <=> 2-Deoxy-D-ribose 1-phosphate + Adenine  (cytosol)
   Genes: WP_068836726.1

11. Purine-nucleoside phosphorylase (Deoxyguanosine), EC 2.4.2.4
   Deoxyguanosine + Phosphate <=> 2-Deoxy-D-ribose 1-phosphate + Guanine  (cytosol)
   Genes: WP_068836726.1

12. Thymidine phosphorylase, EC 2.4.2.4
   Phosphate + Thymidine <=> 2-Deoxy-D-ribose 1-phosphate + Thymine  (cytosol)

13. Guanine deaminase, EC 3.5.4.3
   Guanine + H+ + H2O => Ammonium + Xanthine  (cytosol)
   Genes: WP_068839326.1 or WP_068840119.1

14. Purine-nucleoside phosphorylase (Xanthosine), EC 2.4.2.1
   Phosphate + Xanthosine <=> Alpha-D-Ribose 1-phosphate + Xanthine  (cytosol)
   Genes: WP_068836726.1

15. Purine-nucleoside phosphorylase (Adenosine), EC 2.4.2.1
   Adenosine + Phosphate <=> Adenine + Alpha-D-Ribose 1-phosphate  (cytosol)
   Genes: WP_068836726.1

16. Adenine phosphoribosyltransferase, EC 2.4.2.8
   Adenine + 5-Phospho-alpha-D-ribose 1-diphosphate => AMP + Diphosphate  (cytosol)
   Genes: WP_068837050.1

17. Purine-nucleoside phosphorylase (Guanosine), EC 2.4.2.15
   Guanosine + Phosphate <=> Guanine + Alpha-D-Ribose 1-phosphate  (cytosol)
   Genes: WP_068836726.1

18. Guanine phosphoribosyltransferase, EC 2.4.2.8
   Guanine + 5-Phospho-alpha-D-ribose 1-diphosphate => GMP + Diphosphate  (cytosol)
   Genes: WP_068836360.1 or WP_068837050.1

19. Guanylate kinase (GMP:ATP), EC 2.7.4.8
   ATP + GMP <=> ADP + GDP  (cytosol)
   Genes: WP_068838113.1

20. 5'-nucleotidase (GMP), EC 3.1.3.5
   GMP + H2O => Guanosine + Phosphate  (cytosol)
   Genes: WP_068836780.1 or WP_068838376.1 or WP_068840350.1

21. Xanthine phosphoribosyltransferase, EC 2.4.2.8
   5-Phospho-alpha-D-ribose 1-diphosphate + Xanthine => Diphosphate + Xanthosine 5'-phosphate  (cytosol)
   Genes: WP_068836360.1 or WP_068837050.1

22. 5'-nucleotidase (XMP), EC 3.1.3.5
   H2O + Xanthosine 5'-phosphate => Phosphate + Xanthosine  (cytosol)
   Genes: WP_068836780.1 or WP_068838376.1 or WP_068840350.1

23. Uracil phosphoribosyltransferase, EC 2.4.2.9
   5-Phospho-alpha-D-ribose 1-diphosphate + Uracil => Diphosphate + UMP  (cytosol)
   Genes: WP_068837311.1 or WP_068838230.1 or WP_068838328.1

24. 5'-nucleotidase (UMP), EC 3.1.3.5
   H2O + UMP => Phosphate + Uridine  (cytosol)
   Genes: WP_068836780.1 or WP_068837208.1 or WP_068838376.1 or WP_068840350.1

25. Uridine kinase  ATPUridine, EC 2.7.1.48
   ATP + Uridine => ADP + H+ + UMP  (cytosol)
   Genes: WP_068838228.1

26. UMP kinase, EC 2.7.4.4
   ATP + UMP <=> ADP + UDP  (cytosol)
   Genes: WP_068837104.1 or WP_068838116.1

27. Uridine kinase (GTP:Uridine), EC 2.7.1.48
   GTP + Uridine => GDP + H+ + UMP  (cytosol)
   Genes: WP_068838228.1

28. Ap4A synthetase, EC 2.7.7
   2 ATP + H+ => P1,P4-Bis(5'-adenosyl) tetraphosphate + Diphosphate  (cytosol)
   Genes: WP_068837016.1

29. Ap4A hydrolase, EC 3.6.1.41
   P1,P4-Bis(5'-adenosyl) tetraphosphate + H2O => 2 ADP + 2 H+  (cytosol)
   Genes: WP_068840229.1 or WP_082815173.1

30. ATP amine hydrolysis (spontaneous), EC 3.5.4.18
   ATP + H+ + H2O => ITP + Ammonium  (cytosol)
   Genes: none (spontaneous)

31. Adentylate kinase (ITP)
   AMP + ITP <=> ADP + IDP  (cytosol)
   Genes: WP_068837049.1

32. Nucleoside-triphosphatase (ITP), EC 3.6.1.5
   H2O + ITP => H+ + IDP + Phosphate  (cytosol)
   Genes: WP_068836508.1 or WP_068838435.1

33. Nucleoside triphosphate pyrophosphorylase (itp), EC 3.6.1.8
   H2O + ITP => H+ + IMP + Diphosphate  (cytosol)
   Genes: WP_068837385.1 or WP_068838229.1

34. Cytosine deaminase, EC 3.5.4.1
   Cytosine + H+ + H2O => Ammonium + Uracil  (cytosol)
   Genes: WP_068836586.1 or WP_068839953.1

35. Cytidylate kinase (CMP), EC 2.7.4.25
   ATP + CMP <=> ADP + CDP  (cytosol)
   Genes: WP_068837104.1

36. Nucleoside-diphosphate kinase (ATP:CDP), EC 2.7.4.6
   ATP + CDP <=> ADP + CTP  (cytosol)
   Genes: WP_068838045.1

37. Nucleoside-triphosphatase (CTP), EC 3.6.1.5
   CTP + H2O => CDP + H+ + Phosphate  (cytosol)
   Genes: WP_068838435.1

38. Pyruvate kinase(4), EC 2.7.1.40
   CDP + H+ + Phosphoenolpyruvate => CTP + Pyruvate  (cytosol)
   Genes: WP_068838496.1

39. Nucleoside triphosphate pyrophosphorylase (ctp), EC 3.6.1.8
   CTP + H2O => CMP + H+ + Diphosphate  (cytosol)
   Genes: WP_068837385.1 or WP_068838447.1 or WP_068839516.1

40. Ribonucleoside-diphosphate reductase (CDP), EC 1.17.4.1
   CDP + Reduced thioredoxin => DCDP + H2O + Oxidized thioredoxin  (cytosol)
   Genes: WP_068836315.1 or WP_068838311.1 or WP_068839986.1

41. Cytidylate kinase (dCMP), EC 2.7.4.25
   ATP + DCMP <=> ADP + DCDP  (cytosol)
   Genes: WP_068837104.1

42. Nucleoside-diphosphate kinase (ATP:dCDP), EC 2.7.4.6
   ATP + DCDP <=> ADP + DCTP  (cytosol)
   Genes: WP_068838045.1

43. DCTP deaminase, EC 3.5.4.13
   DCTP + H+ + H2O => DUTP + Ammonium  (cytosol)
   Genes: WP_068839305.1

44. DUTP diphosphatase, EC 3.6.1.23
   DUTP + H2O => DUMP + H+ + Diphosphate  (cytosol)
   Genes: WP_068837272.1 or WP_068837385.1

45. 5'-nucleotidase (dUMP), EC 3.1.3.89
   DUMP + H2O => Deoxyuridine + Phosphate  (cytosol)
   Genes: WP_068836780.1 or WP_068837208.1 or WP_068838376.1

46. Deoxyuridine kinase (ATP:Deoxyuridine), EC 2.7.1.21
   ATP + Deoxyuridine => ADP + DUMP + H+  (cytosol)
   Genes: WP_068838039.1

47. Thymidylate synthase, EC 2.1.1.45
   DUMP + 5,10-Methylenetetrahydrofolate => 7,8-Dihydrofolate + DTMP  (cytosol)
   Genes: WP_068839675.1 or WP_071890013.1

48. DTMP kinase, EC 2.7.4.9
   ATP + DTMP <=> ADP + DTDP  (cytosol)

49. Nucleoside-diphosphate kinase (ATP:dTDP), EC 2.7.4.6
   ATP + DTDP <=> ADP + DTTP  (cytosol)
   Genes: WP_068838045.1

50. Nucleoside triphosphate pyrophosphorylase (dttp), EC 3.6.1.19
   DTTP + H2O => DTMP + H+ + Diphosphate  (cytosol)
   Genes: WP_068837385.1

51. 5'-nucleotidase (dTMP), EC 3.1.3.89
   DTMP + H2O => Phosphate + Thymidine  (cytosol)
   Genes: WP_068836780.1 or WP_068837208.1 or WP_068838376.1

52. Thymidine kinase (ATP:thymidine), EC 2.7.1.21
   ATP + Thymidine => ADP + DTMP + H+  (cytosol)
   Genes: WP_068838039.1

53. Uridylate kinase (dUMP), EC 2.7.4.9
   ATP + DUMP <=> ADP + DUDP  (cytosol)
   Genes: WP_068837104.1

54. Nucleoside-diphosphate kinase (ATP:dUDP), EC 2.7.4.6
   ATP + DUDP <=> ADP + DUTP  (cytosol)
   Genes: WP_068838045.1

55. Nucleoside triphosphate pyrophosphorylase (dctp), EC 3.6.1.65
   DCTP + H2O => DCMP + H+ + Diphosphate  (cytosol)
   Genes: WP_068837385.1 or WP_068838447.1 or WP_068839516.1

56. 5'-nucleotidase (dCMP), EC 3.1.3.89
   DCMP + H2O => Deoxycytidine + Phosphate  (cytosol)
   Genes: WP_068836780.1 or WP_068838376.1

57. Deoxycytidine deaminase, EC 3.5.4.5
   Deoxycytidine + H+ + H2O => Deoxyuridine + Ammonium  (cytosol)
   Genes: WP_068838519.1

58. Diguanylate cyclase
   2 GTP => 2 Diphosphate + Cyclic diguanosine monophosphate  (cytosol)
   Genes: WP_068836290.1 or WP_068836305.1 or WP_068836308.1 or WP_068838197.1 or WP_082815104.1

59. GTP amine hydrolysis (spontaneous)
   GTP + H+ + H2O => Ammonium + XTP  (cytosol)
   Genes: none (spontaneous)

60. Nucleoside triphosphate pyrophosphorylase (xtp), EC 3.6.1.66
   H2O + XTP => H+ + Diphosphate + Xanthosine 5'-phosphate  (cytosol)
   Genes: WP_068838229.1

61. Linear diguanylate phosphodiesterase
   H2O + 5-Phosphoguanylyl(3->5)guanosine => 2 GMP + H+  (cytosol)

62. Nucleoside-diphosphate kinase (ATP:GDP), EC 2.7.4.6
   ATP + GDP <=> ADP + GTP  (cytosol)
   Genes: WP_068838045.1

63. Nucleoside-diphosphate kinase (ATP:UDP), EC 2.7.4.6
   ATP + UDP <=> ADP + UTP  (cytosol)
   Genes: WP_068838045.1

64. Nucleoside triphosphate pyrophosphorylase (utp), EC 3.6.1.8
   H2O + UTP => H+ + Diphosphate + UMP  (cytosol)
   Genes: WP_068837385.1

65. Nicotinate-nucleotide adenylyltransferase, EC 2.7.7.18
   ATP + H+ + Nicotinate D-ribonucleotide <=> Deamino-NAD+ + Diphosphate  (cytosol)
   Genes: WP_068838114.1

66. 5'-nucleotidase (CMP), EC 3.1.3.91
   CMP + H2O => Cytidine + Phosphate  (cytosol)
   Genes: WP_068836780.1 or WP_068838376.1 or WP_068840350.1

67. Cytidine deaminase, EC 3.5.4.5
   Cytidine + H+ + H2O => Ammonium + Uridine  (cytosol)
   Genes: WP_068838519.1

68. ATP:cytidine 5'-phosphotransferase, EC 2.7.1.48
   ATP + Cytidine => ADP + CMP + H+  (cytosol)
   Genes: WP_068838228.1

69. Cytidine kinase (GTP), EC 2.7.1.48
   Cytidine + GTP => CMP + GDP + H+  (cytosol)
   Genes: WP_068838228.1

70. 5'-nucleotidase (AMP), EC 3.1.3.5
   AMP + H2O => Adenosine + Phosphate  (cytosol)
   Genes: WP_068836780.1 or WP_068838376.1 or WP_068840350.1

71. Adenosine kinase, EC 2.7.1.74
   Adenosine + ATP => ADP + AMP + H+  (cytosol)
   Genes: WP_068836904.1 or WP_068837049.1 or WP_068837307.1

72. Nucleoside-triphosphatase (GTP), EC 3.6.5.6
   GTP + H2O => GDP + H+ + Phosphate  (cytosol)
   Genes: WP_068838435.1

73. Nucleoside triphosphate pyrophosphorylase (gtp), EC 3.6.1.8
   GTP + H2O => GMP + H+ + Diphosphate  (cytosol)
   Genes: WP_068837385.1

74. Nucleoside triphosphate pyrophosphorylase (atp), EC 3.6.1.8
   ATP + H2O => AMP + H+ + Diphosphate  (cytosol)
   Genes: WP_068837385.1

75. Pyruvate kinase(2), EC 2.7.1.40
   H+ + Phosphoenolpyruvate + UDP => Pyruvate + UTP  (cytosol)
   Genes: WP_068838496.1

76. Pyruvate kinase(3), EC 2.7.1.40
   GDP + H+ + Phosphoenolpyruvate => GTP + Pyruvate  (cytosol)
   Genes: WP_068838496.1

77. Ribonucleoside-diphosphate reductase (ADP), EC 1.17.4.1
   ADP + Reduced thioredoxin => DADP + H2O + Oxidized thioredoxin  (cytosol)
   Genes: WP_068836315.1 or WP_068838311.1 or WP_068839986.1

78. Deoxyadenylate kinase, EC 2.7.4.3
   ATP + DAMP <=> ADP + DADP  (cytosol)
   Genes: WP_068837049.1 or WP_068839883.1

79. Nucleoside-diphosphate kinase (ATP:dADP), EC 2.7.4.6
   ATP + DADP <=> ADP + DATP  (cytosol)
   Genes: WP_068838045.1

80. DATP amine hydrolysis (spontaneous)
   DATP + H+ + H2O => DITP + Ammonium  (cytosol)
   Genes: none (spontaneous)

81. Nucleoside triphosphate pyrophosphorylase (ditp), EC 3.6.1.66
   DITP + H2O => DIMP + H+ + Diphosphate  (cytosol)
   Genes: WP_068837385.1 or WP_068838229.1

82. 5'-nucleotidase (dIMP)
   DIMP + H2O => Deoxyinosine + Phosphate  (cytosol)

83. Nucleoside triphosphate pyrophosphorylase (datp), EC 3.6.1.19
   DATP + H2O => DAMP + H+ + Diphosphate  (cytosol)
   Genes: WP_068837385.1

84. 5'-nucleotidase (dAMP), EC 3.1.3.89
   DAMP + H2O => Deoxyadenosine + Phosphate  (cytosol)
   Genes: WP_068836780.1 or WP_068838376.1

85. Ribonucleoside-diphosphate reductase (GDP), EC 1.17.4.1
   GDP + Reduced thioredoxin => DGDP + H2O + Oxidized thioredoxin  (cytosol)
   Genes: WP_068836315.1 or WP_068838311.1 or WP_068839986.1

86. Deoxyguanylate kinase (dGMP:ATP), EC 2.7.4.8
   ATP + DGMP <=> ADP + DGDP  (cytosol)
   Genes: WP_068838113.1

87. Nucleoside-diphosphate kinase (ATP:dGDP), EC 2.7.4.6
   ATP + DGDP <=> ADP + DGTP  (cytosol)
   Genes: WP_068838045.1

88. Nucleoside triphosphate pyrophosphorylase (dgtp), EC 3.6.1.19
   DGTP + H2O => DGMP + H+ + Diphosphate  (cytosol)
   Genes: WP_068837385.1

89. 5'-nucleotidase (dGMP), EC 3.1.3.89
   DGMP + H2O => Deoxyguanosine + Phosphate  (cytosol)
   Genes: WP_068836780.1 or WP_068838376.1

90. Nucleoside triphosphate tripolyhydrolase, EC 3.1.5.1
   DGTP + H2O => Deoxyguanosine + Inorganic triphosphate  (cytosol)
   Genes: WP_068837613.1

91. Ribonucleoside-diphosphate reductase (UDP), EC 1.17.4.1
   Reduced thioredoxin + UDP => DUDP + H2O + Oxidized thioredoxin  (cytosol)
   Genes: WP_068836315.1 or WP_068838311.1 or WP_068839986.1

92. Ribonucleoside-triphosphate reductase (GTP) (flavodoxin)
   GTP + Flavodoxin (reduced) - obsolete => DGTP + H2O + Flavodoxin (oxidized) - obsolete  (cytosol)

Genes: WP_068837105.1, WP_068839955.1, WP_068837049.1, WP_068838113.1, WP_068836904.1, WP_068837307.1, WP_068837050.1, WP_068836298.1, WP_068840264.1, WP_068840229.1, WP_082815173.1, WP_068837016.1, WP_068836586.1, WP_068839953.1, WP_068838519.1, WP_068838228.1, WP_068837104.1, WP_068839883.1, WP_068839305.1, WP_068836290.1, WP_068836305.1, WP_068836308.1, WP_068838197.1, WP_082815104.1, WP_068838039.1, WP_068836726.1, WP_068837272.1, WP_068837385.1, WP_068839326.1, WP_068840119.1, WP_068836360.1, WP_068838045.1, WP_068838114.1, WP_068836780.1, WP_068837208.1, WP_068838376.1, WP_068840350.1, WP_068836508.1, WP_068838435.1, WP_068838229.1, WP_068838447.1, WP_068839516.1, WP_068837613.1, WP_068838496.1, WP_068836315.1, WP_068838311.1, WP_068839986.1, WP_068839675.1, WP_071890013.1, WP_068838116.1, WP_068837311.1, WP_068838230.1, WP_068838328.1

Subsystem: Nucleotide Salvage Pathway